# Aminoacyl-tRNA biosynthesis - Segatella bryantii
KEGG pathway pby00970
Organism: Segatella bryantii (Prokaryotes > Bacteria > Bacteroidota > Segatella)
The steps and any description are KEGG's general ones. This genome's genes are matched to them by orthology.
Only part of this genome's gene assignments is listed here.
Class: Genetic Information Processing > Translation

## Reactions
L-Tyrosine => L-Tyrosyl-tRNA(Tyr). ATP + L-Tyrosine + tRNA(Tyr) <=> AMP + Diphosphate + L-Tyrosyl-tRNA(Tyr) (R02918, EC 6.1.1.1). Catalysed by tyrosyl-tRNA synthetase: tyrS (L6471_04630).
L-Alanine => L-Alanyl-tRNA. ATP + L-Alanine + tRNA(Ala) <=> AMP + Diphosphate + L-Alanyl-tRNA (R03038, EC 6.1.1.7). Catalysed by alanyl-tRNA synthetase: alaS (L6471_11520).
L-Arginine => L-Arginyl-tRNA(Arg). ATP + L-Arginine + tRNA(Arg) <=> AMP + Diphosphate + L-Arginyl-tRNA(Arg) (R03646, EC 6.1.1.19). Catalysed by arginyl-tRNA synthetase: argS (L6471_04765).
L-Asparagine => L-Asparaginyl-tRNA(Asn). ATP + L-Asparagine + tRNA(Asn) <=> AMP + Diphosphate + L-Asparaginyl-tRNA(Asn) (R03648, EC 6.1.1.22). Catalysed by asparaginyl-tRNA synthetase: asnS (L6471_12035).
L-Cysteine => L-Cysteinyl-tRNA(Cys). ATP + L-Cysteine + tRNA(Cys) <=> AMP + Diphosphate + L-Cysteinyl-tRNA(Cys) (R03650, EC 6.1.1.16). Catalysed by cysteinyl-tRNA synthetase: cysS (L6471_04385).
L-Glutamine => Glutaminyl-tRNA. ATP + L-Glutamine + tRNA(Gln) <=> AMP + Diphosphate + Glutaminyl-tRNA (R03652, EC 6.1.1.18). Catalysed by glutaminyl-tRNA synthetase: L6471_08325.
Glycine => Glycyl-tRNA(Gly). ATP + Glycine + tRNA(Gly) <=> AMP + Diphosphate + Glycyl-tRNA(Gly) (R03654, EC 6.1.1.14). Catalysed by glycyl-tRNA synthetase: L6471_11920.
L-Histidine => L-Histidyl-tRNA(His). ATP + L-Histidine + tRNA(His) <=> AMP + Diphosphate + L-Histidyl-tRNA(His) (R03655, EC 6.1.1.21). Catalysed by histidyl-tRNA synthetase: hisS (L6471_08765).
L-Isoleucine => L-Isoleucyl-tRNA(Ile). ATP + L-Isoleucine + tRNA(Ile) <=> AMP + Diphosphate + L-Isoleucyl-tRNA(Ile) (R03656, EC 6.1.1.5). Catalysed by isoleucyl-tRNA synthetase: ileS (L6471_07575).
L-Leucine => L-Leucyl-tRNA. ATP + L-Leucine + tRNA(Leu) <=> AMP + Diphosphate + L-Leucyl-tRNA (R03657, EC 6.1.1.4). Catalysed by leucyl-tRNA synthetase: leuS (L6471_04245).
L-Lysine => L-Lysyl-tRNA. ATP + L-Lysine + tRNA(Lys) <=> AMP + Diphosphate + L-Lysyl-tRNA (R03658, EC 6.1.1.6). Catalysed by lysyl-tRNA synthetase, class II: lysS (L6471_11180).
L-Methionine => L-Methionyl-tRNA. ATP + L-Methionine + tRNA(Met) <=> AMP + Diphosphate + L-Methionyl-tRNA (R03659, EC 6.1.1.10). Catalysed by methionyl-tRNA synthetase: metG (L6471_04680).
L-Methionyl-tRNA + 10-Formyltetrahydrofolate <=> Tetrahydrofolate + N-Formylmethionyl-tRNA (R03940, EC 2.1.2.9). Catalysed by methionyl-tRNA formyltransferase: fmt (L6471_06265).
L-Phenylalanine => L-Phenylalanyl-tRNA(Phe). ATP + L-Phenylalanine + tRNA(Phe) <=> AMP + Diphosphate + L-Phenylalanyl-tRNA(Phe) (R03660, EC 6.1.1.20). Catalysed by phenylalanyl-tRNA synthetase alpha chain: pheS (L6471_10270); phenylalanyl-tRNA synthetase beta chain: pheT (L6471_09975).
L-Proline => L-Prolyl-tRNA(Pro). ATP + L-Proline + tRNA(Pro) <=> AMP + Diphosphate + L-Prolyl-tRNA(Pro) (R03661, EC 6.1.1.15). Catalysed by prolyl-tRNA synthetase: proS (L6471_08095).
L-Serine => L-Seryl-tRNA(Ser). ATP + L-Serine + tRNA(Ser) <=> AMP + Diphosphate + L-Seryl-tRNA(Ser) (R03662, EC 6.1.1.11). Catalysed by seryl-tRNA synthetase: serS (L6471_09080).
L-Threonine => L-Threonyl-tRNA(Thr). ATP + L-Threonine + tRNA(Thr) <=> AMP + Diphosphate + L-Threonyl-tRNA(Thr) (R03663, EC 6.1.1.3). Catalysed by threonyl-tRNA synthetase: thrS (L6471_10215).
L-Tryptophan => L-Tryptophanyl-tRNA(Trp). ATP + L-Tryptophan + tRNA(Trp) <=> AMP + Diphosphate + L-Tryptophanyl-tRNA(Trp) (R03664, EC 6.1.1.2). Catalysed by tryptophanyl-tRNA synthetase: trpS (L6471_12025).
L-Valine => L-Valyl-tRNA(Val). ATP + L-Valine + tRNA(Val) <=> AMP + Diphosphate + L-Valyl-tRNA(Val) (R03665, EC 6.1.1.9). Catalysed by valyl-tRNA synthetase: L6471_07900.
L-Aspartate => L-Aspartyl-tRNA(Asp). tRNA(Asp) + L-Aspartate + ATP <=> L-Aspartyl-tRNA(Asp) + Diphosphate + AMP (R05577, EC 6.1.1.12). Catalysed by aspartyl-tRNA synthetase: aspS (L6471_09900).
L-Glutamate => L-Glutamyl-tRNA(Glu). tRNA(Glu) + L-Glutamate + ATP <=> L-Glutamyl-tRNA(Glu) + Diphosphate + AMP (R05578, EC 6.1.1.17). Catalysed by glutamyl-tRNA synthetase: gltX (L6471_13140).
L-Serine => L-Seryl-tRNA(Sec). ATP + L-Serine + tRNA(Sec) <=> AMP + Diphosphate + L-Seryl-tRNA(Sec) (R08218, EC 6.1.1.11). Catalysed by seryl-tRNA synthetase: serS.

## Other genes on the map
L6471_03700: tRNA-Ile [K14227]
L6471_05645: tRNA-Ile [K14227]
L6471_12170: tRNA-Ile [K14227]
L6471_01080: tRNA-Trp [K14235]
